One subsystem of EMBL GEMs Caloranaerobacter ferrireducens DY22619, a genome-scale metabolic model of Caloranaerobacter ferrireducens DY22619: 13 reactions and 6 genes.
The model file names no subsystems; reactions are grouped by the subsystem or pathway that their identifiers have in BiGG, VMH, KEGG or MetaCyc, so a group may be only a fragment of its pathway.

1. N-Acetylneuraminate pyruvate-lyase, EC 2.5.1.56
   N-Acetyl-D-mannosamine + H2O + Phosphoenolpyruvate → N-Acetylneuraminate + Phosphate  (cytosol)
   Genes: WP_069650359.1

2. Murein D,D-carboxypeptidase (murein5p3p) (periplasm), EC 3.4.16.4
   H2O + Two linked disacharide pentapeptide and tripeptide murein units (uncrosslinked, middle of chain) → D-Alanine + Two linked disacharide tetrapeptide and tripeptide murein units (uncrosslinked, middle of chain)  (periplasm)
   Genes: WP_069649507.1

3. Murein L,D-carboxypeptidase (murein4p3p) (periplasm), EC 3.4.17.13
   H2O + Two linked disacharide tetrapeptide and tripeptide murein units (uncrosslinked, middle of chain) → D-Alanine + Two linked disacharide tripeptide murein units (uncrosslinked, middle of chain)  (periplasm)

4. Murein polymerizing transglycosylase
   2 Undecaprenyl-diphospho-N-acetylmuramoyl-(N-acetylglucosamine)-L-ala-D-glu-meso-2,6-diaminopimeloyl-D-ala-D-ala [cytosol] → 2 H+ [cytosol] + 2 Undecaprenyl diphosphate [cytosol] + Two linked disacharide pentapeptide murein units (uncrosslinked, middle of chain) [periplasm]
   Genes: WP_069649365.1 or WP_069650157.1 or WP_083238726.1

5. Murein crosslinking transpeptidase 1A:(A2pm->D-ala) (periplasm)
   Two linked disacharide pentapeptide murein units (uncrosslinked, middle of chain) → D-Alanine + Two disacharide linked murein units, pentapeptide crosslinked tetrapeptide (A2pm->D-ala) (middle of chain)  (periplasm)
   Genes: WP_083238726.1 or WP_083238740.1

6. Murein D,D-carboxypeptidase (murein5px4p) (periplasm), EC 3.4.16.4
   H2O + Two disacharide linked murein units, pentapeptide crosslinked tetrapeptide (A2pm->D-ala) (middle of chain) → D-Alanine + Two disacharide linked murein units, tetrapeptide corsslinked tetrapeptide (A2pm->D-ala) (middle of chain)  (periplasm)
   Genes: WP_069649507.1

7. Murein crosslinking transpeptidase 1B:(A2pm->A2pm) (periplasm)
   Two linked disacharide pentapeptide murein units (uncrosslinked, middle of chain) → D-Alanyl-D-alanine + Two disacharide linked murein units, pentapeptide corsslinked tripeptide (A2pm->A2pm) (middle of chain)  (periplasm)
   Genes: WP_083238726.1 or WP_083238740.1

8. Murein D,D-carboxypeptidase (murein5p5p) (periplasm), EC 3.4.16.4
   H2O + Two linked disacharide pentapeptide murein units (uncrosslinked, middle of chain) → D-Alanine + Two linked disacharide pentapeptide and tetrapeptide murein units (uncrosslinked, middle of chain)  (periplasm)
   Genes: WP_069649507.1

9. Murein D,D-carboxypeptidase (murein5p4p) (periplasm), EC 3.4.16.4
   H2O + Two linked disacharide pentapeptide and tetrapeptide murein units (uncrosslinked, middle of chain) → D-Alanine + Two linked disacharide tetrapeptide murein units (uncrosslinked, middle of chain)  (periplasm)
   Genes: WP_069649507.1

10. Murein L,D-carboxypeptidase (murein4p4p) (periplasm), EC 3.4.17.13
   H2O + Two linked disacharide tetrapeptide murein units (uncrosslinked, middle of chain) → D-Alanine + Two linked disacharide tetrapeptide and tripeptide murein units (uncrosslinked, middle of chain)  (periplasm)

11. Murein polymerizing transglycosylase 2 (three linked units)
   Undecaprenyl-diphospho-N-acetylmuramoyl-(N-acetylglucosamine)-L-ala-D-glu-meso-2,6-diaminopimeloyl-D-ala-D-ala [cytosol] + Two linked disacharide pentapeptide murein units (uncrosslinked, middle of chain) [periplasm] → H+ [cytosol] + Undecaprenyl diphosphate [cytosol] + Three linked disacharide pentapeptide murein units (uncrosslinked, middle of chain) [periplasm]
   Genes: WP_083238726.1

12. Murein crosslinking transpeptidase 1A:(A2pm->D-ala) (periplasm)
   Three linked disacharide pentapeptide murein units (uncrosslinked, middle of chain) → 2 D-Alanine + Three disacharide linked murein units (pentapeptide crosslinked tetrapeptide (A2pm->D-ala) tetrapeptide corsslinked tetrapeptide (A2pm->D-ala)) (middle of chain)  (periplasm)
   Genes: WP_083238726.1 or WP_083238740.1

13. Murein D,D-carboxypeptidase (murein5px4px4p) (periplasm), EC 3.4.16.4
   H2O + Three disacharide linked murein units (pentapeptide crosslinked tetrapeptide (A2pm->D-ala) tetrapeptide corsslinked tetrapeptide (A2pm->D-ala)) (middle of chain) → D-Alanine + Three disacharide linked murein units (tetrapeptide crosslinked tetrapeptide (A2pm->D-ala) & tetrapeptide corsslinked tetrapeptide (A2pm->D-ala)) (middle of chain)  (periplasm)
   Genes: WP_069649507.1

Subsystem: Murein Biosynthesis